Pathway: Bacterial chemotaxis - Rugositalea oryzae
KEGG pathway rhz02030
Organism: Rugositalea oryzae (Prokaryotes > Bacteria > Alphaproteobacteria > Rugositalea)
Derived from the reference map by orthology, which does not show that the pathway is active here.
Class: Cellular Processes > Cell motility

Chemotaxis is the process by which cells sense chemical gradients in their environment and then move towards more favorable conditions. In chemotaxis, events at the receptors control autophosphorylation of the CheA histidine kinase, and the phosphohistidine is the substrate for the response regulator CheY, which catalyzes the transfer of the phosphoryl group to a conserved aspartate. The resulting CheY-P can interact with the switch mechanism in the motor. This interaction causes a change in behavior, such as in direction or speed of rotation of flagella.

Interactions and regulation (reference wiring, genes placed by orthology)
- RHPLAN_20160 [cheA]/RHPLAN_59220 [cheA]/RHPLAN_68660 [cheA] activates RHPLAN_15590 [cheY] group (RHPLAN_15590 [cheY], RHPLAN_20150 [cheY], RHPLAN_42680 [cheY], RHPLAN_59200 [cheY], RHPLAN_61590 [cheY], RHPLAN_68650 [cheY], RHPLAN_68670 [cheY], RHPLAN_70730 [cheY]) and RHPLAN_20120 [cheB] group (RHPLAN_20120 [cheB], RHPLAN_38560 [cheB], RHPLAN_59190 [cheB], RHPLAN_68680 [cheB], RHPLAN_38550 [cheBR]) by phosphorylation.
- RHPLAN_20120 [cheB] group activates and inhibits RHPLAN_00270 [mcp] group (RHPLAN_00270 [mcp], RHPLAN_02820 [mcp], RHPLAN_10700 [mcp], RHPLAN_11510 [mcp], RHPLAN_11520 [mcp], RHPLAN_20100 [mcp], RHPLAN_23500 [mcp], RHPLAN_29760 [mcp], RHPLAN_41090 [mcp], RHPLAN_43180 [mcp], RHPLAN_51760 [mcp], RHPLAN_63580 [mcp], RHPLAN_65480 [mcp], RHPLAN_68710 [mcp], RHPLAN_70260 [mcp]) by demethylation.
- RHPLAN_00270 [mcp] group activates the complex of RHPLAN_20110 [cheW] group (RHPLAN_20110 [cheW], RHPLAN_59210 [cheW], RHPLAN_63570 [cheW], RHPLAN_67440 [cheW], RHPLAN_68720 [cheW]) + RHPLAN_20160 [cheA]/RHPLAN_59220 [cheA]/RHPLAN_68660 [cheA].
- RHPLAN_15590 [cheY] group acts indirectly on the complex of RHPLAN_40980 [fliN]/RHPLAN_58870 [fliN] + RHPLAN_48710 [fliM] + RHPLAN_58850 [fliG].
- RHPLAN_15590 [cheY] group dissociates from RHPLAN_20090 [cheC]/RHPLAN_20190 [cheC].
- RHPLAN_20090 [cheC]/RHPLAN_20190 [cheC] binds RHPLAN_68690 [cheD].
- RHPLAN_68690 [cheD] activates RHPLAN_00270 [mcp] group.
- The complex of RHPLAN_40980 [fliN]/RHPLAN_58870 [fliN] + RHPLAN_48710 [fliM] + RHPLAN_58850 [fliG] acts indirectly on the complex of RHPLAN_32000 [motA] + RHPLAN_32010 [motB].
- RHPLAN_20140 [cheR] group (RHPLAN_20140 [cheR], RHPLAN_59180 [cheR], RHPLAN_68700 [cheR], RHPLAN_38550 [cheBR]) activates and inhibits RHPLAN_00270 [mcp] group by methylation.
- RHPLAN_15780 [cheZ] inhibits RHPLAN_15590 [cheY] group by dephosphorylation.
- RHPLAN_40980 [fliN]/RHPLAN_58870 [fliN] inhibits RHPLAN_15590 [cheY] group by dephosphorylation.
- D-Ribose activates RHPLAN_69070 [rbsB].

Genes
- RHPLAN_00270: methyl-accepting chemotaxis sensory transducer with Pas/Pac sensor [K03406]
- RHPLAN_02820: methyl-accepting chemotaxis protein [K03406]
- RHPLAN_10700: methyl-accepting chemotaxis sensory transducer [K03406]
- RHPLAN_11510: methyl-accepting chemotaxis protein [K03406]
- RHPLAN_11520: methyl-accepting chemotaxis protein [K03406]
- RHPLAN_20100: methyl-accepting chemotaxis sensory transducer [K03406]
- RHPLAN_23500: methyl-accepting chemotaxis protein [K03406]
- RHPLAN_29760: methyl-accepting chemotaxis protein [K03406]
- RHPLAN_41090: methyl-accepting chemotaxis protein [K03406]
- RHPLAN_43180: methyl-accepting chemotaxis protein [K03406]
- RHPLAN_51760: methyl-accepting chemotaxis protein [K03406]
- RHPLAN_63580: methyl-accepting chemotaxis protein [K03406]
- RHPLAN_65480: methyl-accepting chemotaxis protein [K03406]
- RHPLAN_68710: methyl-accepting chemotaxis sensory transducer with Pas/Pac sensor [K03406]
- RHPLAN_70260: methyl-accepting chemotaxis sensory transducer [K03406]
- RHPLAN_69070: periplasmic binding protein/LacI transcriptional regulator [K10439]
- RHPLAN_20160: chemotaxis protein CheA [K03407; EC 2.7.13.3]
- RHPLAN_59220: signal transduction histidine kinase CheA [K03407; EC 2.7.13.3]
- RHPLAN_68660: chemotaxis histidine kinase protein CheAI [K03407; EC 2.7.13.3]
- RHPLAN_20110: chemotaxis signal transduction protein CheW [K03408]
- RHPLAN_59210: chemotaxis signal transduction/oligomerization protein CheW2 [K03408]
- RHPLAN_63570: chemotaxis protein CheW [K03408]
- RHPLAN_67440: chemotaxis protein CheW [K03408]
- RHPLAN_68720: chemotaxis protein CheW [K03408]
- RHPLAN_15590: chemotaxis protein CheY [K03413]
- RHPLAN_20150: Two-component chemotaxis response transcriptional regulator cheY [K03413]
- RHPLAN_42680: Chemotaxis protein CheYIII [K03413]
- RHPLAN_59200: chemotaxis response regulator CheY2 [K03413]
- RHPLAN_61590: two-component response regulator [K03413]
- RHPLAN_68650: chemotaxis protein CheY [K03413]
- RHPLAN_68670: chemotaxis response regulator receiver CheYI [K03413]
- RHPLAN_70730: two component, sigma54 specific, transcriptional regulator, Fis family [K03413]
- RHPLAN_20090: MCP methylation inhibitor CheC [K03410]
- RHPLAN_20190: MCP methylation inhibitor CheC [K03410]
- RHPLAN_15780: methyl-accepting chemotaxis protein [K03414]
- RHPLAN_20120: response regulator receiver modulated CheB methylesterase [K03412; EC 3.1.1.61, 3.5.1.44]
- RHPLAN_38560: protein-glutamate methylesterase protein [K03412; EC 3.1.1.61, 3.5.1.44]
- RHPLAN_59190: chemotaxis response regulator protein-glutamate methylesterase CheB [K03412; EC 3.1.1.61, 3.5.1.44]
- RHPLAN_68680: response regulator receiver modulated CheB methylesterase [K03412; EC 3.1.1.61, 3.5.1.44]
- RHPLAN_38550: Chemotaxis protein methyltransferase CheR [K13924; EC 2.1.1.80, 3.1.1.61]
- RHPLAN_68690: chemotaxis protein CheD [K03411; EC 3.5.1.44]
- RHPLAN_20140: chemotaxis protein CheR [K00575; EC 2.1.1.80]
- RHPLAN_59180: Chemotaxis protein methyltransferase CheR [K00575; EC 2.1.1.80]
- RHPLAN_68700: chemotaxis protein methyltransferase CheR [K00575; EC 2.1.1.80]
- RHPLAN_58850: flagellar motor switch protein FliG [K02410]
- RHPLAN_48710: flagellar motor switch protein FliM [K02416]
- RHPLAN_40980: flagellar motor switch protein FliN [K02417]
- RHPLAN_58870: flagellar motor switch protein FliN [K02417]
- RHPLAN_32000: flagellar motor rotation protein MotA [K02556]
- RHPLAN_32010: flagellar motor rotation protein MotB [K02557]
